# Multi-process regulation > UPR (Unfolded Protein Response) signalling > S1P/S2P-bZIP17/28 pathway > transcription factor (bZIP17/28)

Organism: Setaria viridis
Source: MapMan bin assignment (PLAZA 5.0)

Genes assigned to this bin (2):
- LOC117843830 (bZIP transcription factor 60)
- LOC117849705 (bZIP transcription factor 39)

Identifier: 27.11.2.3
Parent bin: Multi-process regulation > UPR (Unfolded Protein Response) signalling > S1P/S2P-bZIP17/28 pathway
